Organism: Cucumis sativus L.
Source: MapMan bin assignment (PLAZA 5.0)

Genes assigned to this bin (2):
- CsaV3_2G016800
- CsaV3_7G026710

MapMan bin: Vesicle trafficking > post-Golgi trafficking > clathrin coated vesicle (CCV) machinery > TPLATE cargo co-adaptor complex > component TWD40
Identifier: 22.3.1.7.4
Parent bin: Vesicle trafficking > post-Golgi trafficking > clathrin coated vesicle (CCV) machinery > TPLATE cargo co-adaptor complex
